A KEGG organism pathway
Organism: Pengzhenrongella phosphoraccumulans (Prokaryotes > Bacteria > Actinomycetota > Pengzhenrongella)
The steps and any description are KEGG's general ones. This genome's genes are matched to them by orthology.

Reaction sequence 1 (genes listed for only part of it):
Step 1: D-Glucose 1-phosphate => ADP-glucose. ATP + D-Glucose 1-phosphate <=> Diphosphate + ADP-glucose (R00948, EC 2.7.7.27). Catalysed by glucose-1-phosphate adenylyltransferase: VTA80_18330.
Step 2: ADP-glucose => Amylose. Reaction R02421. No gene is listed for this step.
Step 3: Amylose <=> Starch (R02110, EC 2.4.1.18). Catalysed by 1,4-alpha-glucan branching enzyme: glgB (VTA80_04285).
Step 4: Starch => Maltodextrin. Starch + n H2O <=> (n+1) Maltodextrin (R11261, EC 3.2.1.68). Catalysed by isoamylase: glgX (VTA80_02115), glgX (VTA80_04260), glgX (VTA80_19170).
Step 5: Maltodextrin <=> 1-alpha-D-[(1->4)-alpha-D-Glucosyl](n-1)-alpha-D-glucopyranoside (R01824, EC 5.4.99.15). Catalysed by (1->4)-alpha-D-glucan 1-alpha-D-glucosylmutase: treY (VTA80_02120).
Step 6: 1-alpha-D-[(1->4)-alpha-D-Glucosyl](n-1)-alpha-D-glucopyranoside => alpha,alpha-Trehalose. 1-alpha-D-[(1->4)-alpha-D-Glucosyl](n-1)-alpha-D-glucopyranoside + H2O <=> alpha,alpha-Trehalose + Maltodextrin (R11256, EC 3.2.1.141). Catalysed by maltooligosyltrehalose trehalohydrolase: treZ (VTA80_02125).

Reaction sequence 2:
Step 1: Starch => D-Glucose 1-phosphate. Starch + Orthophosphate <=> Amylose + D-Glucose 1-phosphate (R02111, EC 2.4.1.1). Catalysed by glycogen phosphorylase: glgP (VTA80_04270); 4-alpha-glucanotransferase: malQ (VTA80_13455), malQ (VTA80_16025), malQ (VTA80_18840).
Step 2: D-Glucose 1-phosphate <=> D-Glucose 6-phosphate (R08639, EC 5.4.2.2). Catalysed by phosphoglucomutase: pgm (VTA80_08215).

Further reactions:
- D-Glucose 1-phosphate => UDP-glucose. UTP + D-Glucose 1-phosphate <=> Diphosphate + UDP-glucose (R00289, EC 2.7.7.9). Catalysed by UTP--glucose-1-phosphate uridylyltransferase: galU (VTA80_05800).
- D-Glucose => D-Glucose 6-phosphate. ATP + D-Glucose <=> ADP + D-Glucose 6-phosphate (R00299, EC 2.7.1.2). Catalysed by glucokinase: VTA80_02480, VTA80_15760.
- D-Glucose 6-phosphate <=> D-Fructose 6-phosphate (R00771, EC 5.3.1.9). Catalysed by glucose-6-phosphate isomerase: VTA80_00615, pgi (VTA80_10495).
- UDP-glucose + D-Glucose 6-phosphate => alpha,alpha'-Trehalose 6-phosphate. UDP-glucose + alpha-D-Glucose 6-phosphate <=> UDP + alpha,alpha'-Trehalose 6-phosphate (R02737, EC 2.4.1.15). Catalysed by trehalose 6-phosphate synthase: VTA80_06685.
- alpha,alpha'-Trehalose 6-phosphate => alpha,alpha-Trehalose. alpha,alpha'-Trehalose 6-phosphate + H2O <=> alpha,alpha-Trehalose + Orthophosphate (R02778, EC 3.1.3.12). Catalysed by trehalose 6-phosphate phosphatase: otsB (VTA80_06690).
- alpha,alpha-Trehalose => alpha,alpha'-Trehalose 6-phosphate. alpha,alpha-Trehalose + Protein N(pi)-phospho-L-histidine <=> alpha,alpha'-Trehalose 6-phosphate + Protein histidine (R02780, EC 2.7.1.201). Catalysed by sugar PTS system EIIA component: VTA80_16010.
- D-Glucose 1-phosphate + ADP-glucose => alpha-Maltose 1-phosphate. ADP-glucose + D-Glucose 1-phosphate <=> ADP + alpha-Maltose 1-phosphate (R11530, EC 2.4.1.342). Catalysed by alpha-maltose-1-phosphate synthase: glgA (VTA80_18335).
- alpha-Maltose 1-phosphate => Amylose. alpha-Maltose 1-phosphate + Amylose(n) <=> Orthophosphate + Amylose(n+2) (R09994, EC 2.4.99.16). Catalysed by starch synthase (maltosyl-transferring): VTA80_04275.
- Cellobiose => D-Glucose. Cellobiose + H2O <=> 2 D-Glucose (R00306, EC 3.2.1.21). Catalysed by beta-glucosidase: VTA80_01505, VTA80_07980, VTA80_16710, VTA80_17075; beta-glucosidase: VTA80_04400, VTA80_13940.
- Cellobiose => D-Glucose 1-phosphate + D-Glucose. Cellobiose + Orthophosphate <=> D-Glucose 1-phosphate + D-Glucose (R00952, EC 2.4.1.20). Catalysed by cellobiose phosphorylase: VTA80_10815.
- 6-Phospho-beta-D-glucosyl-(1,4)-D-glucose => D-Glucose 6-phosphate + D-Glucose. 6-Phospho-beta-D-glucosyl-(1,4)-D-glucose + H2O <=> D-Glucose + D-Glucose 6-phosphate (R00839, EC 3.2.1.86). Catalysed by 6-phospho-beta-glucosidase: VTA80_04080, VTA80_13505.
- Cellulose => Cellodextrin. Cellulose + H2O <=> Cellulose + Cellodextrin (R11307, EC 3.2.1.4). Catalysed by endoglucanase: VTA80_10945.
- Cellodextrin => Cellobiose + D-Glucose. Cellodextrin + (n-2) H2O <=> (n-2) D-Glucose + Cellobiose (R02887, EC 3.2.1.21). Catalysed by beta-glucosidase: VTA80_01505, VTA80_07980, VTA80_16710, VTA80_17075; beta-glucosidase: VTA80_04400, VTA80_13940.
- Cellodextrin <=> Cellobiose (R11308, EC 3.2.1.4). Catalysed by endoglucanase: VTA80_10945.
- Starch <=> Dextrin + Maltose (R02112, EC 3.2.1.1, 3.2.1.133). Catalysed by alpha-amylase: VTA80_10630; cyclomaltodextrinase / maltogenic alpha-amylase / neopullulanase: VTA80_05770; maltose alpha-D-glucosyltransferase / alpha-amylase: treS (VTA80_04280).
- Maltose => D-Glucose. Maltose + H2O <=> 2 D-Glucose (R00028, EC 3.2.1.20). Catalysed by alpha-glucosidase: VTA80_03425, VTA80_03450, VTA80_07805, VTA80_15115.
- Maltose <=> alpha,alpha-Trehalose (R01557, EC 5.4.99.16). Catalysed by maltose alpha-D-glucosyltransferase / alpha-amylase: treS.
- Maltose => Maltose 6'-phosphate. Protein N(pi)-phospho-L-histidine + Maltose <=> Protein histidine + Maltose 6'-phosphate (R04111, EC 2.7.1.208). Catalysed by sugar PTS system EIIA component: VTA80_16010.
- Maltose => D-Glucose + Amylose. Amylose + n D-Glucose <=> n Maltose (R05196, EC 2.4.1.25). Catalysed by 4-alpha-glucanotransferase: malQ.
- Dextrin => D-Glucose. Dextrin + H2O <=> D-Glucose + Dextrin (R01791, EC 3.2.1.10). Catalysed by oligo-1,6-glucosidase: VTA80_04120.
- Cyclomaltodextrin => Maltodextrin. Cyclomaltodextrin + H2O <=> Maltodextrin (R03122, EC 3.2.1.54). Catalysed by cyclomaltodextrinase / maltogenic alpha-amylase / neopullulanase: VTA80_05770.
- Maltodextrin => Maltose. Maltodextrin + H2O <=> Maltose (R11262, EC 3.2.1.1, 3.2.1.133). Catalysed by alpha-amylase: VTA80_10630; cyclomaltodextrinase / maltogenic alpha-amylase / neopullulanase: VTA80_05770; maltose alpha-D-glucosyltransferase / alpha-amylase: treS.
- Sucrose => D-Glucose + D-Fructose. Sucrose + H2O <=> D-Fructose + D-Glucose (R00801, EC 3.2.1.10, 3.2.1.20, 3.2.1.26). Catalysed by oligo-1,6-glucosidase: VTA80_04120; alpha-glucosidase: VTA80_03425, VTA80_03450, VTA80_07805, VTA80_15115; beta-fructofuranosidase: VTA80_21265.
- D-Fructose => D-Fructose 6-phosphate. ATP + D-Fructose <=> ADP + D-Fructose 6-phosphate (R00760, EC 2.7.1.4). Catalysed by fructokinase: VTA80_05290.
- Sucrose <=> D-Fructose + D-Glucose 1-phosphate. Sucrose + Orthophosphate <=> D-Fructose + D-Glucose 1-phosphate (R00803, EC 2.4.1.7). Catalysed by sucrose phosphorylase: gtfA (VTA80_02750), gtfA (VTA80_08140).
- Sucrose => Sucrose 6-phosphate. Sucrose + Protein N(pi)-phospho-L-histidine <=> Sucrose 6-phosphate + Protein histidine (R00811, EC 2.7.1.211). Catalysed by sucrose PTS system EIIBCA or EIIBC component: VTA80_18745.
- Sucrose 6-phosphate => D-Fructose + D-Glucose 6-phosphate. Sucrose 6-phosphate + H2O <=> D-Fructose + D-Glucose 6-phosphate (R03921, EC 3.2.1.26). Catalysed by beta-fructofuranosidase: VTA80_21265.
- Isomaltose => D-Glucose. Isomaltose + H2O <=> alpha-D-Glucose + D-Glucose (R01718, EC 3.2.1.10). Catalysed by oligo-1,6-glucosidase: VTA80_04120.
- beta-D-Glucoside => D-Glucose. beta-D-Glucoside + H2O <=> D-Glucose + ROH (R03527, EC 3.2.1.21). Catalysed by beta-glucosidase: VTA80_01505, VTA80_07980, VTA80_16710, VTA80_17075; beta-glucosidase: VTA80_04400, VTA80_13940.

Name of this pathway: Starch and sucrose metabolism - Pengzhenrongella phosphoraccumulans
KEGG pathway pphp00500
Class: Metabolism > Carbohydrate metabolism
